EMBL GEMs Corynebacterium terpenotabidum Y 11: Histidine metabolism
Organism: Corynebacterium terpenotabidum Y 11
11 reactions and 12 genes.
The model file names no subsystems; reactions are grouped by the subsystem or pathway that their identifiers have in BiGG, VMH, KEGG or MetaCyc, so a group may be only a fragment of its pathway.

1. Allantoate amidinohydrolase  reversible, EC 3.5.3.4
   Allantoate + H2O ⇌ (-)-Ureidoglycolate + Urea  (cytosol)
   Genes: WP_020442204.1

2. Phosphoribosylpyrophosphate synthetase, EC 2.7.6.1
   ATP + Alpha-D-Ribose 5-phosphate ⇌ AMP + H+ + 5-Phospho-alpha-D-ribose 1-diphosphate  (cytosol)
   Genes: WP_020441620.1

3. ATP phosphoribosyltransferase, EC 2.4.2.17
   ATP + 5-Phospho-alpha-D-ribose 1-diphosphate → Diphosphate + 1-(5-Phosphoribosyl)-ATP  (cytosol)
   Genes: WP_020441125.1

4. Phosphoribosyl-ATP pyrophosphatase, EC 3.6.1.31
   H2O + 1-(5-Phosphoribosyl)-ATP → H+ + Diphosphate + 1-(5-Phosphoribosyl)-AMP  (cytosol)
   Genes: WP_020441126.1

5. Phosphoribosyl-AMP cyclohydrolase, EC 3.5.4.19
   H2O + 1-(5-Phosphoribosyl)-AMP → 1-(5-Phosphoribosyl)-5-[(5-phosphoribosylamino)methylideneamino]imidazole-4-carboxamide  (cytosol)
   Genes: WP_020440989.1

6. 1-(5-phosphoribosyl)-5-[(5-phosphoribosylamino)methylideneamino)imidazole-4-carboxamide isomerase, EC 5.3.1.16
   1-(5-Phosphoribosyl)-5-[(5-phosphoribosylamino)methylideneamino]imidazole-4-carboxamide ⇌ 5-[(5-phospho-1-deoxyribulos-1-ylamino)methylideneamino]-1-(5-phosphoribosyl)imidazole-4-carboxamide  (cytosol)
   Genes: WP_020440986.1

7. Imidazole-glycerol-3-phosphate synthase, EC 4.1.3.-
   L-Glutamine + 5-[(5-phospho-1-deoxyribulos-1-ylamino)methylideneamino]-1-(5-phosphoribosyl)imidazole-4-carboxamide → 5-Amino-1-(5-Phospho-D-ribosyl)imidazole-4-carboxamide + D-erythro-1-(Imidazol-4-yl)glycerol 3-phosphate + L-Glutamate + H+  (cytosol)
   Genes: WP_020440988.1

8. Imidazoleglycerol-phosphate dehydratase, EC 4.2.1.19
   D-erythro-1-(Imidazol-4-yl)glycerol 3-phosphate → H2O + 3-(Imidazol-4-yl)-2-oxopropyl phosphate  (cytosol)
   Genes: WP_020440983.1

9. Histidinol-phosphate transaminase, EC 2.6.1.9
   L-Glutamate + 3-(Imidazol-4-yl)-2-oxopropyl phosphate → 2-Oxoglutarate + L-Histidinol phosphate  (cytosol)
   Genes: WP_020440982.1 or WP_041631197.1

10. Histidinol-phosphatase, EC 3.1.3.15
   H2O + L-Histidinol phosphate → L-Histidinol + Phosphate  (cytosol)
   Genes: WP_020440619.1

11. Histidinol dehydrogenase, EC 1.1.1.23
   H2O + L-Histidinol + 2 NAD+ → 3 H+ + L-Histidine + 2 NADH  (cytosol)
   Genes: WP_020440981.1

Genes: WP_020442204.1, WP_020441125.1, WP_020440981.1, WP_020440619.1, WP_020440982.1, WP_041631197.1, WP_020440988.1, WP_020440983.1, WP_020440989.1, WP_020441126.1, WP_020440986.1, WP_020441620.1